2-deoxy-D-ribose 1-phosphate degradation in Mycolicibacterium elephantis DSM 44368

Class: Carbohydrate degradation. Proteins placed by automatic annotation (unreviewed entries).

Sub-pathway: D-glyceraldehyde 3-phosphate and acetaldehyde from 2-deoxy-alpha-D-ribose 1-phosphate
Step 2 of 2: deoxyribose-phosphate aldolase (EC 4.1.2.4). Genes: deoC (MELE44368_16375, A0A439DVY8)
  2-deoxy-D-ribose 5-phosphate = D-glyceraldehyde 3-phosphate + acetaldehyde [RHEA:12821]
